MapMan bin: RNA processing > pre-mRNA splicing > U6-associated LSm accessory ribonucleoprotein complex > component LSm3
Species: Triticum turgidum
Database: MapMan bin assignment (PLAZA 5.0)
Identifier: 16.2.3.3
Parent bin: RNA processing > pre-mRNA splicing > U6-associated LSm accessory ribonucleoprotein complex

Genes assigned to this bin (2):
- TRITD1Av1G170230
- TRITD1Bv1G156390
